Glutathione metabolism in Pedobacter yonginensis

Class: Sulfur metabolism. Proteins placed by automatic annotation (unreviewed entries).

Member: gamma-glutamyltransferase (EC 2.3.2.2); glutathione gamma-glutamate hydrolase (EC 3.4.19.13). Genes: ggt (DHW03_07575, A0A317EQ76)
  an N-terminal (5-L-glutamyl)-[peptide] + an alpha-amino acid = 5-L-glutamyl amino acid + an N-terminal L-alpha-aminoacyl-[peptide] [RHEA:23904]
  glutathione + H2O = L-cysteinylglycine + L-glutamate [RHEA:28807]
  an S-substituted glutathione + H2O = an S-substituted L-cysteinylglycine + L-glutamate [RHEA:59468]
